Organism: Undibacter mobilis. Proteins placed by automatic annotation (unreviewed entries).

Member: cytochrome-c oxidase (EC 7.1.1.9). Genes: ctaD (DXH78_03040, A0A371B7Z4), ccoN (DXH78_07100, A0A371BDS2)
  4 Fe(II)-[cytochrome c] + O2 + 8 H(+)(in) = 4 Fe(III)-[cytochrome c] + 2 H2O + 4 H(+)(out) [RHEA:11436]
Other members. Genes: ccoP (DXH78_07115, A0A371BAD5)

Pathway: oxidative phosphorylation (energy metabolism) in Undibacter mobilis.
